One subsystem of Gut microbiome atlas model msp_0836, a genome-scale metabolic model of unclassified Muribaculaceae (metagenomic species pangenome msp_0836): 6 reactions.
The model file names no subsystems; reactions are grouped by the subsystem or pathway that their identifiers have in BiGG, VMH, KEGG or MetaCyc, so a group may be only a fragment of its pathway.

1. glycine synthase, EC 2.1.2.10
   NAD + Glycine + Tetrahydrofolate <-> NADH + CO2 + NH3 + 5-10-Methylenetetrahydrofolate  (cytosol)

2. glycolaldehyde:NAD+ oxidoreductase, EC 1.2.1.21
   H2O + NAD + Glycolaldehyde -> NADH + 2 H+ + Glycolate  (cytosol)

3. (S)-2-Hydroxy-acid:oxygen 2-oxidoreductase, EC 1.1.3.15
   O2 + Glycolate -> H2O2 + Glyoxalate  (cytosol)

4. Glycolate:NAD+ oxidoreductase, EC 1.1.1.26, 1.1.1.29
   NADH + Glyoxalate + H+ -> NAD + Glycolate  (cytosol)

5. 2-Phosphoglycolate phosphohydrolase, EC 3.1.3.18
   H2O + 2-Phosphoglycolate -> Phosphate + H+ + Glycolate  (cytosol)

6. Oxalyl-CoA carboxy-lyase, EC 4.1.1.8
   H+ + Oxalyl-CoA -> CO2 + Formyl-CoA  (cytosol)

Subsystem: Glyoxylate and dicarboxylate metabolism